Organism: Pongo abelii. Proteins placed by automatic annotation (unreviewed entries).

Other members. Genes: RFC2 (H2PLW8)

Pathway: chlorophyll biosynthesis (porphyrin-containing compound metabolism) in Pongo abelii.
